Organism: Chlamydomonas reinhardtii
Source: MapMan bin assignment (MapMan 3, JGI v5.5)

L40 (1):
- CHLRE_01g007051v5 (ribosomal protein L40)

MapMan bin: protein > degradation > ubiquitin;protein > synthesis > ribosomal protein > eukaryotic > 60S subunit
Parent bin: protein > degradation > ubiquitin;protein > synthesis > ribosomal protein > eukaryotic
Child terms with annotated genes: protein > degradation > ubiquitin;protein > synthesis > ribosomal protein > eukaryotic > 60S subunit > L40 (1)
